Integrin signaling - Chondrus crispus (carragheen)
KEGG pathway ccp04518
Organism: Chondrus crispus (carragheen) (Eukaryotes > Plants > Red algae > Florideophyceae)
Projected from a reference pathway through KEGG orthologs, so not all of it need apply to this organism.
Only part of this genome's gene assignments is listed here.

[Genes]
  CHC_T00000146001: hypothetical protein [K04393]
  CHC_T00003906001: hypothetical protein [K07203; EC 2.7.11.1]
